Butanoate metabolism - Antennarius striatus (striated frogfish)
KEGG pathway astr00650
Organism: Antennarius striatus (striated frogfish) (Eukaryotes > Animals > Fishes > other Teleostei)
The steps and any description are KEGG's general ones. This genome's genes are matched to them by orthology.
Class: Metabolism > Carbohydrate metabolism

[GABA (gamma-Aminobutyrate) shunt (module M00027, complete in this genome)]
1) L-Glutamate => 4-Aminobutanoate. L-Glutamate <=> 4-Aminobutanoate + CO2 (R00261, EC 4.1.1.15). Catalysed by glutamate decarboxylase: gad2 (137587527), 137604801, 137612534.
2) 4-Aminobutanoate <=> Succinate semialdehyde. 4-Aminobutanoate + 2-Oxoglutarate <=> Succinate semialdehyde + L-Glutamate (R01648, EC 2.6.1.19). Catalysed by 4-aminobutyrate aminotransferase / (S)-3-amino-2-methylpropionate transaminase: abat (137609541).
3) Succinate semialdehyde => Succinate. Succinate semialdehyde + NAD+ + H2O <=> Succinate + NADH + H+ (R00713, EC 1.2.1.24). Catalysed by succinate-semialdehyde dehydrogenase: aldh5a1 (137601873).

[Ketone body biosynthesis, acetyl-CoA => acetoacetate/3-hydroxybutyrate/acetone (module M00088, partly present)]
1) Acetyl-CoA <=> Acetoacetyl-CoA. 2 Acetyl-CoA <=> CoA + Acetoacetyl-CoA (R00238, EC 2.3.1.9). Catalysed by acetyl-CoA C-acetyltransferase: acat1 (137606167), acat2 (137613593).
2) Acetoacetyl-CoA + Acetyl-CoA => (S)-3-Hydroxy-3-methylglutaryl-CoA. (S)-3-Hydroxy-3-methylglutaryl-CoA + CoA <=> Acetyl-CoA + H2O + Acetoacetyl-CoA (R01978, EC 2.3.3.10). Catalysed by hydroxymethylglutaryl-CoA synthase: hmgcs1 (137608408).
3) (S)-3-Hydroxy-3-methylglutaryl-CoA => Acetoacetate + Acetyl-CoA. (S)-3-Hydroxy-3-methylglutaryl-CoA <=> Acetyl-CoA + Acetoacetate (R01360, EC 4.1.3.4). Catalysed by hydroxymethylglutaryl-CoA lyase: hmgcll1 (137603927), hmgcl (137610566).
4) Acetoacetate <=> (R)-3-Hydroxybutanoate. (R)-3-Hydroxybutanoate + NAD+ <=> Acetoacetate + NADH + H+ (R01361, EC 1.1.1.30). Catalysed by 3-hydroxybutyrate dehydrogenase: bdh1 (137614084).
5) From the product of step 3: Acetoacetate => Acetone. Reaction R01366. No gene is listed for this step.

[Further reactions]
* Acetoacetate <=> Acetoacetyl-CoA. Succinyl-CoA + Acetoacetate <=> Succinate + Acetoacetyl-CoA (R00410, EC 2.8.3.5). Catalysed by 3-oxoacid CoA-transferase: oxct1a (137592329).
* Acetoacetate => Acetoacetyl-CoA. ATP + Acetoacetate + CoA <=> AMP + Diphosphate + Acetoacetyl-CoA (R01357, EC 6.2.1.16). Catalysed by acetoacetyl-CoA synthetase: aacs (137592298).
* Butanoyl-CoA => Crotonoyl-CoA. Butanoyl-CoA + FAD <=> FADH2 + Crotonoyl-CoA (R01175, EC 1.3.8.1). Catalysed by butyryl-CoA dehydrogenase: acads (137608145).
* Crotonoyl-CoA <=> (S)-3-Hydroxybutanoyl-CoA. (S)-3-Hydroxybutanoyl-CoA <=> Crotonoyl-CoA + H2O (R03026, EC 4.2.1.17). Catalysed by enoyl-CoA hydratase: echs1 (137603710); enoyl-CoA hydratase / 3-hydroxyacyl-CoA dehydrogenase / 3,2-trans-enoyl-CoA isomerase: ehhadh (137604799); enoyl-CoA hydratase / long-chain 3-hydroxyacyl-CoA dehydrogenase: hadhab (137610674).
* (S)-3-Hydroxybutanoyl-CoA <=> Acetoacetyl-CoA. (S)-3-Hydroxybutanoyl-CoA + NAD+ <=> Acetoacetyl-CoA + NADH + H+ (R01975, EC 1.1.1.35). Catalysed by 3-hydroxyacyl-CoA dehydrogenase: hadh (137600116); enoyl-CoA hydratase / 3-hydroxyacyl-CoA dehydrogenase / 3,2-trans-enoyl-CoA isomerase: ehhadh.
* 2-Oxoglutarate => 2-Hydroxyglutarate. 2-Hydroxyglutarate + FAD <=> 2-Oxoglutarate + FADH2 (R03534, EC 1.1.99.2). Catalysed by 2-hydroxyglutarate dehydrogenase: l2hgdh (137610542).

[Modules complete in this genome]
* GABA (gamma-Aminobutyrate) shunt (M00027)
